Pathway: RNA degradation - Ferroglobus placidus
KEGG pathway fpl03018
Organism: Ferroglobus placidus (Prokaryotes > Archaea > Methanobacteriota > Ferroglobus)
Genes are placed on KEGG's reference pathway by orthology. The organism may not use every step.
Class: Genetic Information Processing > Folding, sorting and degradation

The correct processing, quality control and turnover of cellular RNA molecules are critical to many aspects in the expression of genetic information. In eukaryotes, two major pathways of mRNA decay exist and both pathways are initiated by poly(A) shortening of the mRNA. In the 5' to 3' pathway, this is followed by decapping which then permits the 5' to 3' exonucleolytic degradation of transcripts. In the 3' to 5' pathway, the exosome, a large multisubunit complex, plays a key role. The exosome exists in archaeal cells, too. In bacteria, endoribonuclease E, a key enzyme involved in RNA decay and processing, organizes a protein complex called degradosome. RNase E or R interacts with the phosphate-dependent exoribonuclease polynucleotide phosphorylase, DEAD-box helicases, and additional factors in the RNA-degrading complex.

[Genes]
- Ferp_0270: exosome complex RNA-binding protein Csl4 [K07573]
- Ferp_0301: RNA binding S1 domain protein [K03679]
- Ferp_0303: 3' exoribonuclease [K12589]
- Ferp_0302: exosome complex exonuclease 1 [K11600]
- Ferp_1960: enolase [K01689; EC 4.2.1.11]
- Ferp_0880: thermosome [K04077; EC 5.6.1.7]
- Ferp_2119: thermosome [K04077; EC 5.6.1.7]
